Organism: Danio rerio

Ligands in cell-cell communication lists:
1. serpinf1: listed by ConnectomeDB2025; inferred from the human pair; PMID 18191271

Receptor: pnpla2